Lipoprotein biosynthesis (diacylglyceryl transfer) in Anaerosacchariphilus polymeriproducens

Class: Protein modification. Proteins placed by automatic annotation (unreviewed entries).

Member: phosphatidylglycerol--prolipoprotein diacylglyceryl transferase (EC 2.5.1.145). Genes: lgt (DWV06_15350, A0A371ASU0), lgt (DWV06_00280, A0A371B098)
  L-cysteinyl-[prolipoprotein] + a 1,2-diacyl-sn-glycero-3-phospho-(1'-sn-glycerol) = an S-1,2-diacyl-sn-glyceryl-L-cysteinyl-[prolipoprotein] + sn-glycerol 1-phosphate + H(+) [RHEA:56712]
